Organism: Rattus norvegicus (translated from human by orthology)

Regulation collected from pathway and interaction resources:
Chek1 (Serine/threonine-protein kinase Chk1) acts on [this gene product] [PhosphoSite; PMID 10644735, 16464493, 16497976, 16946300, 17016520, 17360941, 18088087, 18691976, 19369195, 19534553, 19658100, 19664994, 19901323, 20068231, 20090780, 20097925, 20541700, 20736484, 21253578, 21376226, 21394647, 21403953, 21437283, 21447384, 21552520, 21609022, 22115753, 22366891, 22461510, 22617229, 22964225, 23186163, 23438512, 23716303, 23836654, 23882028, 23911959, 24667141, 24927040, 25814448, 27251275, 27595981, 28784162, 34132782, 9822689]
[this gene product] ([this gene product]) activates (majority of sources) or inhibits [this gene product] [ELM, HINT, HPRD, HPRD-phos, Kinexus, NetPath, PhosphoSite, SIGNOR, SPIKE, dbPTM, iPTMnet, phosphoELM; PMID 9024658, 16216497, 23596204, 24531473, 25122770, 28874665, 29793032, 9778343, 10934191, 11976726, 16497976, 17016520, 19664994, 9407116, 10644735, 19144319, 11071635, 9020138, 9195918, 2503711, 8939963, 11896602, 17081983, 18088087, 19369195, 9822689]
Sla inhibits [this gene product] [NCI-PID, Wang; PMID 10779329, 11074000, 16537894, 1696179, 18193084, 18799748, 2415973, 7477410, 7730365, 9425276, 9742401]
Bcr (Breakpoint cluster region protein) acts on [this gene product] [BioGRID, HPRD, PhosphoPoint; PMID 10849448, 12592324, 12522270, 8955135, 9178913, 9407116]
Csk (Tyrosine-protein kinase CSK) inhibits [this gene product] [HPRD, NCI-PID, PhosphoPoint, PhosphoSite, Wang, iPTMnet, phosphoELM; PMID 11976726, 10644735, 11489946, 14967142, 16537894]
Gnai2 (Guanine nucleotide-binding protein G(i) subunit alpha-2) activates [this gene product] [NCI-PID, TCRcuration, Wang; PMID 11160627, 10753828, 11007482, 23109003, 9722546]
Gnai1 (Guanine nucleotide-binding protein G(i) subunit alpha-1) activates [this gene product] [SIGNOR, TCRcuration; PMID 11007482, 10753828, 23109003, 9722546]
Gnai3 (Guanine nucleotide-binding protein G(i) subunit alpha-3) acts on [this gene product] [TCRcuration; PMID 10753828, 11007482, 23109003, 9722546]
S1pr1 (Sphingosine 1-phosphate receptor 1) activates [this gene product] [NCI-PID, Wang; PMID 11230698, 11709084, 11726541, 17349748]
Abl1 acts on [this gene product] [DOMINO, HPRD, PhosphoPoint, SPIKE; PMID 10849448, 9407116]
Btk acts on [this gene product] [BioGRID, HINT, HPRD, PhosphoPoint, Wang; PMID 8058772, 32707033]
Ptk2b (Protein-tyrosine kinase 2-beta) activates [this gene product] [NCI-PID, TCRcuration, Wang; PMID 23109003, 9148935]
A6ID14 acts on [this gene product] [HPRD, PhosphoPoint; PMID 12748290]
Gnas (Guanine nucleotide-binding protein G(s) subunit alpha isoforms XLas) activates [this gene product] [SIGNOR; PMID 11007482]
Gnas (Protein ALEX) activates [this gene product] [SIGNOR; PMID 11007482]
Gnas (Guanine nucleotide-binding protein G(s) subunit alpha isoforms short) activates [this gene product] [SIGNOR; PMID 11007482]
Gnas (Neuroendocrine secretory protein 55) activates [this gene product] [SIGNOR; PMID 11007482]
Myc (Myc proto-oncogene protein) inhibits [this gene product] [SPIKE; PMID 17093053]
Ptpn13 activates [this gene product] [NCI-PID, Wang; PMID 11983165]
Signalling regulators without a cited paper, each activates [this gene product]: A6IGM0 [Cui2007, Wang]; Cripto, Efnb1, Ephb1, Ephb2, Gnb1, Gpc1, Pdgfb, Pdgfd, Pdgfrb [Wang]; Ptprc [KEGG, Wang]
Signalling regulators without a cited paper, each acts on [this gene product]: Axl [PhosphoSite]; Matk [iPTMnet]
Signalling regulators without a cited paper, each inhibits [this gene product]: Gnaz, Rgs1 [Wang]
Rara induces transcription of [this gene product] [ExTRI, TRRUST, DoRothEA confidence D; PMID 21993313]
Spi1 induces transcription of [this gene product] [ARACNe-GTEx, ExTRI, IntAct, PAZAR, TRRUST, DoRothEA confidence A; PMID 21993313]
Phosphorylation at Tyr50 by [this gene product] [PhosphoSite]
Phosphorylation at Tyr207 by [this gene product] [HPRD, KEA, PhosphoSite, phosphoELM; PMID 10644735]
Phosphorylation at Tyr409 by [this gene product] [HPRD, KEA, PhosphoSite, SIGNOR, phosphoELM; PMID 11976726, 16497976, 17016520, 19664994, 9407116, 10644735, 10934191]; Csk [NCI-PID, PhosphoSite; PMID 11489946, 14967142, 16537894]; Chek1 [PhosphoSite]; Axl [PhosphoSite]
Binding partners, no direction known: A0A0G2JYK8 [Lit-BM-17, SPIKE; PMID 18155796]; A6HWY1 [HPRD, NetPath, SPIKE; PMID 10749872]; A6KMQ8 [Lit-BM-17, SPIKE; PMID 18155796]; A6KMR1 [Lit-BM-17, SPIKE; PMID 18155796]; D3ZBZ0 [Lit-BM-17, SPIKE; PMID 18155796]; Hsp90ab1 [HINT, IntAct; PMID 32707033, 22939624]; LOC102552940 [Lit-BM-17, SPIKE; PMID 18155796]; Map2k5 [Cui2007, Wang]; Map4k5 [SPIKE; PMID 20936779]; Pak2 [DOMINO, HPRD, Lit-BM-17, SPIKE; PMID 16374509]; Pdcd6ip [HINT, IntAct, Lit-BM-17; PMID 20670214, 22641034]; Sprr2d [Lit-BM-17, SPIKE; PMID 18155796]; Sprr2l1 [Lit-BM-17, SPIKE; PMID 18155796]

Target: Hck
Identifier: P50545
Protein name: Tyrosine-protein kinase HCK